Thiamine diphosphate biosynthesis in Paraburkholderia solisilvae

Class: Cofactor biosynthesis. Proteins placed by automatic annotation (unreviewed entries).

Sub-pathway: thiamine diphosphate from thiamine phosphate
Step 1 of 1: thiamine-phosphate kinase (EC 2.7.4.16). Genes: thiL_1 (LMG29739_00883, A0A6J5D720)
  thiamine phosphate + ATP = thiamine diphosphate + ADP [RHEA:15913]

Not placed at a step:
Member: phosphomethylpyrimidine synthase (EC 4.1.99.17). Genes: thiC (LMG29739_05028, A0A6J5EP47)
  5-amino-1-(5-phospho-beta-D-ribosyl)imidazole + S-adenosyl-L-methionine = 4-amino-2-methyl-5-(phosphooxymethyl)pyrimidine + CO + 5'-deoxyadenosine + formate + L-methionine + 3 H(+) [RHEA:24840]
Member: thiazole synthase (EC 2.8.1.10). Genes: thiG (LMG29739_04057, A0A6J5E9T8)
  [ThiS sulfur-carrier protein]-C-terminal-Gly-aminoethanethioate + 2-iminoacetate + 1-deoxy-D-xylulose 5-phosphate = [ThiS sulfur-carrier protein]-C-terminal Gly-Gly + 2-[(2R,5Z)-2-carboxy-4-methylthiazol-5(2H)-ylidene]ethyl phosphate + 2 H2O + H(+) [RHEA:26297]
Other members. Genes: thiD_1 (LMG29739_03289, A0A6J5E3G2), thiD_2 (LMG29739_06156, A0A6J5EZA8)
